Riboflavin biosynthesis in Segatella oris C735

Class: Cofactor biosynthesis. Proteins placed by automatic annotation (unreviewed entries).

Sub-pathway: 2-hydroxy-3-oxobutyl phosphate from D-ribulose 5-phosphate
Step 1 of 1: 3,4-dihydroxy-2-butanone-4-phosphate synthase (EC 4.1.99.12); GTP cyclohydrolase II (EC 3.5.4.25). Genes: ribBA (HMPREF0665_00848, D7NBE7)
  D-ribulose 5-phosphate = (2S)-2-hydroxy-3-oxobutyl phosphate + formate + H(+) [RHEA:18457]
  GTP + 4 H2O = 2,5-diamino-6-hydroxy-4-(5-phosphoribosylamino)-pyrimidine + formate + 2 phosphate + 3 H(+) [RHEA:23704]

Sub-pathway: riboflavin from 2-hydroxy-3-oxobutyl phosphate and 5-amino-6-(D-ribitylamino)uracil
Step 1 of 2: 6,7-dimethyl-8-ribityllumazine synthase (EC 2.5.1.78). Genes: ribH (HMPREF0665_00636, D7NAE9)
  (2S)-2-hydroxy-3-oxobutyl phosphate + 5-amino-6-(D-ribitylamino)uracil = 6,7-dimethyl-8-(1-D-ribityl)lumazine + phosphate + 2 H2O + H(+) [RHEA:26152]

Not placed at a step:
Other members. Genes: HMPREF0665_02709 (D7NGJ1)
